Lipoprotein biosynthesis (signal peptide cleavage) in Chryseobacterium oleae

Class: Protein modification. Proteins placed by automatic annotation (unreviewed entries).

Other members. Genes: lspA (SAMN05421594_3901, A0A1I5BAQ0)
